Glutathione metabolism in Idiomarina zobellii

Class: Sulfur metabolism. Proteins placed by automatic annotation (unreviewed entries).

Member: glutathione gamma-glutamate hydrolase (EC 3.4.19.13); gamma-glutamyltransferase (EC 2.3.2.2). Genes: AFK76_06780 (A0A837ND12)
  glutathione + H2O = L-cysteinylglycine + L-glutamate [RHEA:28807]
  an N-terminal (5-L-glutamyl)-[peptide] + an alpha-amino acid = 5-L-glutamyl amino acid + an N-terminal L-alpha-aminoacyl-[peptide] [RHEA:23904]
  an S-substituted glutathione + H2O = an S-substituted L-cysteinylglycine + L-glutamate [RHEA:59468]
Member: glutathione gamma-glutamate hydrolase (EC 3.4.19.13); gamma-glutamyltransferase (EC 2.3.2.2). Genes: AFK76_06665 (A0A837NGY7)
  an S-substituted glutathione + H2O = an S-substituted L-cysteinylglycine + L-glutamate [RHEA:59468]
  an N-terminal (5-L-glutamyl)-[peptide] + an alpha-amino acid = 5-L-glutamyl amino acid + an N-terminal L-alpha-aminoacyl-[peptide] [RHEA:23904]
  glutathione + H2O = L-cysteinylglycine + L-glutamate [RHEA:28807]
